PCDHA5: predicted functional interactions
Reactome functional interaction network. Organism: Homo sapiens.

- PCDHA5 has a predicted functional interaction (classifier score) with CDHR4 (0.89), DCHS2 (0.89).